Tyrosine, Tryptophan, and Phenylalanine Metabolism in Bacillus abyssalis DSM 25875
Subsystem of EMBL GEMs Bacillus abyssalis DSM 25875, a genome-scale metabolic model of Bacillus abyssalis DSM 25875. It holds 20 reactions and 26 genes.
The model file names no subsystems; reactions are grouped by the subsystem or pathway that their identifiers have in BiGG, VMH, KEGG or MetaCyc, so a group may be only a fragment of its pathway.

1. 3-deoxy-D-arabino-heptulosonate 7-phosphate synthetase, EC 2.5.1.54
   D-Erythrose 4-phosphate + H2O + Phosphoenolpyruvate → 2-Dehydro-3-deoxy-D-arabino-heptonate 7-phosphate + Phosphate  (cytosol)
   Genes: WP_078411008.1

2. 3-dehydroquinate synthase, EC 4.2.3.4
   2-Dehydro-3-deoxy-D-arabino-heptonate 7-phosphate → 3-Dehydroquinate + Phosphate  (cytosol)
   Genes: WP_078413558.1

3. 3-dehydroquinate dehydratase, irreversible, EC 4.2.1.10
   3-Dehydroquinate → 3-Dehydroshikimate + H2O  (cytosol)
   Genes: WP_078408593.1 or WP_078413731.1

4. Shikimate dehydrogenase, EC 1.1.1.282
   3-Dehydroshikimate + H+ + NADPH ⇌ NADP+ + Shikimate  (cytosol)
   Genes: WP_078413842.1

5. Shikimate kinase, EC 2.7.1.71
   ATP + Shikimate → ADP + H+ + Shikimate 5-phosphate  (cytosol)
   Genes: WP_078408585.1

6. 3-phosphoshikimate 1-carboxyvinyltransferase, EC 2.5.1.19
   Phosphoenolpyruvate + Shikimate 5-phosphate ⇌ 5-O-(1-Carboxyvinyl)-3-phosphoshikimate + Phosphate  (cytosol)
   Genes: WP_078414905.1

7. Chorismate synthase, EC 4.2.3.5
   5-O-(1-Carboxyvinyl)-3-phosphoshikimate → Chorismate + Phosphate  (cytosol)
   Genes: WP_078413560.1

8. Anthranilate synthase, EC 4.1.3.27
   Chorismate + L-Glutamine → Anthranilate + L-Glutamate + H+ + Pyruvate  (cytosol)
   Genes: WP_078413556.1 and WP_078414579.1

9. Anthranilate phosphoribosyltransferase, EC 2.4.2.18
   Anthranilate + 5-Phospho-alpha-D-ribose 1-diphosphate → Diphosphate + N-(5-Phospho-D-ribosyl)anthranilate  (cytosol)
   Genes: WP_078413554.1

10. Phosphoribosylanthranilate isomerase (irreversible), EC 5.3.1.24
   N-(5-Phospho-D-ribosyl)anthranilate → 1-(2-Carboxyphenylamino)-1-deoxy-D-ribulose 5-phosphate  (cytosol)
   Genes: WP_078413550.1

11. Indole-3-glycerol-phosphate synthase, EC 4.1.1.48
   1-(2-Carboxyphenylamino)-1-deoxy-D-ribulose 5-phosphate + H+ → C'-(3-Indolyl)-glycerol 3-phosphate + CO2 + H2O  (cytosol)
   Genes: WP_078413552.1

12. Tryptophan synthase (indoleglycerol phosphate), EC 4.2.1.20
   C'-(3-Indolyl)-glycerol 3-phosphate + L-Serine → Glyceraldehyde 3-phosphate + H2O + L-Tryptophan  (cytosol)
   Genes: WP_078413535.1 and WP_078413537.1

13. Tryptophan synthase (indoleglycerol phosphate), EC 4.2.1.20
   C'-(3-Indolyl)-glycerol 3-phosphate → Glyceraldehyde 3-phosphate + Indole  (cytosol)

14. Tryptophan synthase (indole), EC 4.2.1.20
   Indole + L-Serine → H2O + L-Tryptophan  (cytosol)
   Genes: WP_078410474.1

15. Phenylalanine transaminase, EC 2.6.1.9
   2-Oxoglutarate + L-Phenylalanine ⇌ L-Glutamate + Phenylpyruvate  (cytosol)
   Genes: WP_078410418.1 or WP_078410459.1 or WP_078410538.1 or WP_078411537.1 or WP_078412445.1 or WP_078413533.1 or WP_078414261.1

16. Tyrosine transaminase, EC 2.6.1.1, 2.6.1.5, 2.6.1.57
   2-Oxoglutarate + L-Tyrosine ⇌ 3-(4-Hydroxyphenyl)pyruvate + L-Glutamate  (cytosol)
   Genes: WP_078410418.1 or WP_078410459.1 or WP_078410538.1 or WP_078411537.1 or WP_078413533.1 or WP_078414261.1

17. Indolepyruvate ferredoxin oxidoreductase (hydroxyphenylpyvurate)
   3-(4-Hydroxyphenyl)pyruvate + CoA + Ferredoxin (oxidized form 4:2) ⇌ CO2 + H+ + 4 Hydroxyphenylacetyl CoA C29H42N7O18P3S + Ferredoxin (reduced form 4:2)  (cytosol)

18. Chorismate mutase, EC 5.4.99.5
   Chorismate → Prephenate  (cytosol)
   Genes: WP_078411008.1 or WP_078413906.1

19. Prephenate dehydrogenase, EC 1.3.1.12
   NAD+ + Prephenate → 3-(4-Hydroxyphenyl)pyruvate + CO2 + NADH  (cytosol)
   Genes: WP_078413531.1

20. Prephenate dehydratase, EC 4.2.1.91
   H+ + Prephenate → CO2 + H2O + Phenylpyruvate  (cytosol)
   Genes: WP_078413905.1